EMBL GEMs Porphyrobacter colymbi JCM 18338: Glycerophospholipid metabolism
Organism: Porphyrobacter colymbi JCM 18338
109 reactions and 18 genes.
The model file names no subsystems; reactions are grouped by the subsystem or pathway that their identifiers have in BiGG, VMH, KEGG or MetaCyc, so a group may be only a fragment of its pathway.

reaction | equation | compartment | EC | gene rule | PMID
2-acyl-glycerophospho-ethanolamine acyltransferase (n-C12:0) | 2-Acyl-sn-glycero-3-phosphoethanolamine (n-C12:0) + ATP + Dodecanoate (n-C12:0) → AMP + Phosphatidylethanolamine (didodecanoyl, n-C12:0) + Diphosphate | cytosol | - | WP_086739281.1 | -
2-acyl-glycerophospho-ethanolamine acyltransferase (n-C16:1) | 2-Acyl-sn-glycero-3-phosphoethanolamine (n-C16:1) + ATP + Hexadecenoate (n-C16:1) → AMP + Phosphatidylethanolamine (dihexadec-9enoyl, n-C16:1) + Diphosphate | cytosol | - | WP_086739281.1 | -
2-acyl-glycerophospho-glycerol acyltransferase (n-C12:0) | 2-Acyl-sn-glycero-3-phosphoglycerol (n-C12:0) + ATP + Dodecanoate (n-C12:0) → AMP + Phosphatidylglycerol (didodecanoyl, n-C12:0) + Diphosphate | cytosol | - | WP_086739281.1 | -
2-acyl-glycerophospho-glycerol acyltransferase (n-C16:1) | 2-Acyl-sn-glycero-3-phosphoglycerol (n-C16:1) + ATP + Hexadecenoate (n-C16:1) → AMP + Phosphatidylglycerol (dihexadec-9-enoyl, n-C16:1) + Diphosphate | cytosol | - | WP_086739281.1 | -
2-acyl-glycerophospho-glycerol acyltransferase (n-C18:1) | 2-Acyl-sn-glycero-3-phosphoglycerol (n-C18:1) + ATP + Octadecenoate (n-C18:1) → AMP + Phosphatidylglycerol (dioctadec-11-enoyl, n-C18:1) + Diphosphate | cytosol | - | WP_086739281.1 | -
Acyl-(acyl carrier protein):phosphate acyltransferase (C12:0) | Dodecanoyl-ACP (n-C12:0ACP) + H+ + Phosphate → Acyl carrier protein + Dodecanoly-phosphate (n-C12:0) | cytosol | - | WP_086736120.1 or (WP_017666217.1 and WP_086736120.1) | -
Acyl-phosphate:glycerol-3-phosphate acyltransferase (C12:0) | Dodecanoly-phosphate (n-C12:0) + Glycerol 3-phosphate → 1-dodecanoyl-sn-glycerol 3-phosphate + H+ + Phosphate | cytosol | - | WP_086735780.1 | -
1-tetradecanoyl-sn-glycerol 3-phosphate O-acyltransferase (n-C12:0) | 1-dodecanoyl-sn-glycerol 3-phosphate + Dodecanoyl-ACP (n-C12:0ACP) → Acyl carrier protein + 1,2-didodecanoyl-sn-glycerol 3-phosphate | cytosol | 2.3.1.51 | WP_086739975.1 | -
CDP-diacylglycerol synthetase (n-C12:0) | CTP + H+ + 1,2-didodecanoyl-sn-glycerol 3-phosphate → CDP-1,2-didodecanoylglycerol + Diphosphate | cytosol | 2.7.7.41 | WP_086739335.1 | -
Phosphatidylglycerol synthase (n-C12:0) | CDP-1,2-didodecanoylglycerol + Glycerol 3-phosphate → CMP + H+ + Phosphatidylglycerophosphate (didodecanoyl, n-C12:0) | cytosol | 2.7.8.5 | WP_086739279.1 | -
Acyl-(acyl carrier protein):phosphate acyltransferase (C14:0) | H+ + Myristoyl-ACP (n-C14:0ACP) + Phosphate → Acyl carrier protein + Tetradecanoyl-phosphate (n-C14:0) | cytosol | - | WP_086736120.1 or (WP_017666217.1 and WP_086736120.1) | -
Acyl-phosphate:glycerol-3-phosphate acyltransferase (C14:0) | Glycerol 3-phosphate + Tetradecanoyl-phosphate (n-C14:0) → 1-tetradecanoyl-sn-glycerol 3-phosphate + H+ + Phosphate | cytosol | - | WP_086735780.1 | -
1-tetradecanoyl-sn-glycerol 3-phosphate O-acyltransferase (n-C14:0) | 1-tetradecanoyl-sn-glycerol 3-phosphate + Myristoyl-ACP (n-C14:0ACP) → Acyl carrier protein + 1,2-ditetradecanoyl-sn-glycerol 3-phosphate | cytosol | 2.3.1.51 | WP_086739975.1 | -
CDP-diacylglycerol synthetase (n-C14:0) | CTP + H+ + 1,2-ditetradecanoyl-sn-glycerol 3-phosphate → CDP-1,2-ditetradecanoylglycerol + Diphosphate | cytosol | 2.7.7.41 | - | -
Phosphatidylglycerol synthase (n-C14:0) | CDP-1,2-ditetradecanoylglycerol + Glycerol 3-phosphate → CMP + H+ + Phosphatidylglycerophosphate (ditetradecanoyl, n-C14:0) | cytosol | - | WP_086739279.1 | -
Acyl-(acyl carrier protein):phosphate acyltransferase (C14:1) | H+ + Phosphate + Cis-tetradec-7-enoyl-[acyl-carrier protein] (n-C14:1) → Acyl carrier protein + Tetradecanoyl-phosphate (n-C14:1) | cytosol | - | WP_086736120.1 or (WP_017666217.1 and WP_086736120.1) | -
Acyl-phosphate:glycerol-3-phosphate acyltransferase (C14:1) | Glycerol 3-phosphate + Tetradecanoyl-phosphate (n-C14:1) → 1-tetradec-7-enoyl-sn-glycerol 3-phosphate + H+ + Phosphate | cytosol | - | WP_086735780.1 | -
1-tetradec-7-enoyl-sn-glycerol 3-phosphate O-acyltransferase (n-C14:1) | 1-tetradec-7-enoyl-sn-glycerol 3-phosphate + Cis-tetradec-7-enoyl-[acyl-carrier protein] (n-C14:1) → Acyl carrier protein + 1,2-ditetradec-7-enoyl-sn-glycerol 3-phosphate | cytosol | 2.3.1.51 | WP_086739975.1 | -
CDP-diacylglycerol synthetase (n-C14:1) | CTP + H+ + 1,2-ditetradec-7-enoyl-sn-glycerol 3-phosphate → CDP-1,2-ditetradec-7-enoylglycerol + Diphosphate | cytosol | 2.7.7.41 | - | -
Phosphatidylglycerol synthase (n-C14:1) | CDP-1,2-ditetradec-7-enoylglycerol + Glycerol 3-phosphate → CMP + H+ + Phosphatidylglycerophosphate (ditetradec-7-enoyl, n-C14:1) | cytosol | - | WP_086739279.1 | -
Acyl-(acyl carrier protein):phosphate acyltransferase (C16:0) | H+ + Palmitoyl-ACP (n-C16:0ACP) + Phosphate → Acyl carrier protein + Hexadecanoyl-phosphate (n-C16:0) | cytosol | - | WP_086736120.1 or (WP_017666217.1 and WP_086736120.1) | -
Acyl-phosphate:glycerol-3-phosphate acyltransferase (C16:0) | Glycerol 3-phosphate + Hexadecanoyl-phosphate (n-C16:0) → 1-hexadecanoyl-sn-glycerol 3-phosphate + H+ + Phosphate | cytosol | - | WP_086735780.1 | -
1-hexadecanoyl-sn-glycerol 3-phosphate O-acyltransferase (n-C16:0) | 1-hexadecanoyl-sn-glycerol 3-phosphate + Palmitoyl-ACP (n-C16:0ACP) → Acyl carrier protein + 1,2-dihexadecanoyl-sn-glycerol 3-phosphate | cytosol | 2.3.1.51 | WP_086739639.1 or WP_086739975.1 | -
CDP-diacylglycerol synthetase (n-C16:0) | CTP + H+ + 1,2-dihexadecanoyl-sn-glycerol 3-phosphate → CDP-1,2-dihexadecanoylglycerol + Diphosphate | cytosol | 2.7.7.41 | WP_086739335.1 | -
Phosphatidylglycerol synthase (n-C16:0) | CDP-1,2-dihexadecanoylglycerol + Glycerol 3-phosphate → CMP + H+ + Phosphatidylglycerophosphate (dihexadecanoyl, n-C16:0) | cytosol | 2.7.8.5 | WP_086739279.1 | -
Phosphatidylserine syntase (n-C16:0) | CDP-1,2-dihexadecanoylglycerol + L-Serine → CMP + H+ + Phosphatidylserine (dihexadecanoyl, n-C16:0) | cytosol | 2.7.8.8 | WP_086739353.1 | -
Phosphatidylserine decarboxylase (n-C16:0) | H+ + Phosphatidylserine (dihexadecanoyl, n-C16:0) → CO2 + Phosphatidylethanolamine (dihexadecanoyl, n-C16:0) | cytosol | 4.1.1.65 | WP_086734195.1 or WP_086739355.1 | -
Acyl-(acyl carrier protein):phosphate acyltransferase (C16:1) | H+ + Cis-hexadec-9-enoyl-[acyl-carrier protein] (n-C16:1) + Phosphate → Acyl carrier protein + Hexadecanoyl-phosphate (n-C16:1) | cytosol | - | WP_086736120.1 or (WP_017666217.1 and WP_086736120.1) | -
Acyl-phosphate:glycerol-3-phosphate acyltransferase (C16:1) | Glycerol 3-phosphate + Hexadecanoyl-phosphate (n-C16:1) → 1-hexadec-9-enoyl-sn-glycerol 3-phosphate + H+ + Phosphate | cytosol | - | WP_086735780.1 | -
1-hexadec-7-enoyl-sn-glycerol 3-phosphate O-acyltransferase (n-C16:1) | 1-hexadec-9-enoyl-sn-glycerol 3-phosphate + Cis-hexadec-9-enoyl-[acyl-carrier protein] (n-C16:1) → Acyl carrier protein + 1,2-dihexadec-9-enoyl-sn-glycerol 3-phosphate | cytosol | 2.3.1.51 | WP_086739975.1 | -
CDP-diacylglycerol synthetase (n-C16:1) | CTP + H+ + 1,2-dihexadec-9-enoyl-sn-glycerol 3-phosphate → CDP-1,2-dihexadec-9-enoylglycerol + Diphosphate | cytosol | 2.7.7.41 | WP_086739335.1 | -
Phosphatidylglycerol synthase (n-C16:1) | CDP-1,2-dihexadec-9-enoylglycerol + Glycerol 3-phosphate → CMP + H+ + Phosphatidylglycerophosphate (dihexadec-9-enoyl, n-C16:1) | cytosol | 2.7.8.5 | WP_086739279.1 | -
Acyl-(acyl carrier protein):phosphate acyltransferase (C18:0) | H+ + Octadecanoyl-ACP (n-C18:0ACP) + Phosphate → Acyl carrier protein + Octadecanoyl-phosphate (n-C18:0) | cytosol | - | WP_086736120.1 or (WP_017666217.1 and WP_086736120.1) | -
Acyl-phosphate:glycerol-3-phosphate acyltransferase (C18:0) | Glycerol 3-phosphate + Octadecanoyl-phosphate (n-C18:0) → 1-octadecanoyl-sn-glycerol 3-phosphate + H+ + Phosphate | cytosol | - | WP_086735780.1 | -
1-octadecanoyl-sn-glycerol 3-phosphate O-acyltransferase (n-C18:0) | 1-octadecanoyl-sn-glycerol 3-phosphate + Octadecanoyl-ACP (n-C18:0ACP) → Acyl carrier protein + 1,2-dioctadecanoyl-sn-glycerol 3-phosphate | cytosol | 2.3.1.51 | WP_086739975.1 | -
CDP-diacylglycerol synthetase (n-C18:0) | CTP + H+ + 1,2-dioctadecanoyl-sn-glycerol 3-phosphate → CDP-1,2-dioctadecanoylglycerol + Diphosphate | cytosol | 2.7.7.41 | WP_086739335.1 | -
Phosphatidylglycerol synthase (n-C18:0) | CDP-1,2-dioctadecanoylglycerol + Glycerol 3-phosphate → CMP + H+ + Phosphatidylglycerophosphate (dioctadecanoyl, n-C18:0) | cytosol | 2.7.8.5 | WP_086739279.1 | -
Phosphatidylserine syntase (n-C18:0) | CDP-1,2-dioctadecanoylglycerol + L-Serine → CMP + H+ + Phosphatidylserine (dioctadecanoyl, n-C18:0) | cytosol | 2.7.8.8 | WP_086739353.1 | -
Phosphatidylserine decarboxylase (n-C18:0) | H+ + Phosphatidylserine (dioctadecanoyl, n-C18:0) → CO2 + Phosphatidylethanolamine (dioctadecanoyl, n-C18:0) | cytosol | 4.1.1.65 | WP_086734195.1 or WP_086739355.1 | -
Acyl-(acyl carrier protein):phosphate acyltransferase (C18:1) | H+ + Cis-octadec-11-enoyl-[acyl-carrier protein] (n-C18:1) + Phosphate → Acyl carrier protein + Octadecanoyl-phosphate (n-C18:1) | cytosol | - | WP_086736120.1 or (WP_017666217.1 and WP_086736120.1) | -
Acyl-phosphate:glycerol-3-phosphate acyltransferase (C18:1) | Glycerol 3-phosphate + Octadecanoyl-phosphate (n-C18:1) → 1-octadec-11-enoyl-sn-glycerol 3-phosphate + H+ + Phosphate | cytosol | - | WP_086735780.1 | -
1-octadec-7-enoyl-sn-glycerol 3-phosphate O-acyltransferase (n-C18:1) | 1-octadec-11-enoyl-sn-glycerol 3-phosphate + Cis-octadec-11-enoyl-[acyl-carrier protein] (n-C18:1) → Acyl carrier protein + 1,2-dioctadec-11-enoyl-sn-glycerol 3-phosphate | cytosol | 2.3.1.51 | WP_086739975.1 | -
CDP-diacylglycerol synthetase (n-C18:1) | CTP + H+ + 1,2-dioctadec-11-enoyl-sn-glycerol 3-phosphate → CDP-1,2-dioctadec-11-enoylglycerol + Diphosphate | cytosol | 2.7.7.41 | WP_086739335.1 | -
Phosphatidylglycerol synthase (n-C18:1) | CDP-1,2-dioctadec-11-enoylglycerol + Glycerol 3-phosphate → CMP + H+ + Phosphatidylglycerophosphate (dioctadec-11-enoyl, n-C18:1) | cytosol | 2.7.8.5 | WP_086739279.1 | -
Phosphatidylserine syntase (n-C18:1) | CDP-1,2-dioctadec-11-enoylglycerol + L-Serine → CMP + H+ + Phosphatidylserine (dioctadec-11-enoyl, n-C18:1) | cytosol | 2.7.8.8 | - | -
Phosphatidylserine decarboxylase (n-C18:1) | H+ + Phosphatidylserine (dioctadec-11-enoyl, n-C18:1) → CO2 + Phosphatidylethanolamine (dioctadec-11-enoyl, n-C18:1) | cytosol | 4.1.1.65 | WP_086734195.1 | -
Lysophospholipase L2 (2-acylglycerophosphoethanolamine, n-C16:0) | 2-Acyl-sn-glycero-3-phosphoethanolamine (n-C16:0) + H2O → Sn-Glycero-3-phosphoethanolamine + H+ + Hexadecanoate (n-C16:0) | cytosol | 3.1.1.5 | WP_086733992.1 or WP_086740843.1 | -
Glycerophosphodiester phosphodiesterase (Glycerophosphoethanolamine) | Sn-Glycero-3-phosphoethanolamine + H2O → Ethanolamine + Glycerol 3-phosphate + H+ | cytosol | 3.1.4.46 | WP_086737320.1 or WP_086738318.1 | -
Glycerol-3-phosphate dehydrogenase (NAD) | Glycerol 3-phosphate + NAD+ ⇌ Dihydroxyacetone phosphate + H+ + NADH | cytosol | 1.1.1.94 | WP_086736349.1 | -
Glycerol-3-phosphate dehydrogenase (NADP) | Dihydroxyacetone phosphate + H+ + NADPH → Glycerol 3-phosphate + NADP+ | cytosol | 1.1.1.94 | WP_086736349.1 | -
2-acyl-glycerophospho-ethanolamine acyltransferase (n-C16:0) | 2-Acyl-sn-glycero-3-phosphoethanolamine (n-C16:0) + ATP + Hexadecanoate (n-C16:0) → AMP + Phosphatidylethanolamine (dihexadecanoyl, n-C16:0) + Diphosphate | cytosol | 2.3.1.40 | WP_086739281.1 | -
2-acyl-glycerophospho-glycerol acyltransferase (n-C16:0) | 2-Acyl-sn-glycero-3-phosphoglycerol (n-C16:0) + ATP + Hexadecanoate (n-C16:0) → AMP + Phosphatidylglycerol (dihexadecanoyl, n-C16:0) + Diphosphate | cytosol | - | WP_086739281.1 | -
Lysophospholipase L2 (2-acylglycerophosphoethanolamine, n-C18:0) | 2-Acyl-sn-glycero-3-phosphoethanolamine (n-C18:0) + H2O → Sn-Glycero-3-phosphoethanolamine + H+ + Octadecanoate (n-C18:0) | cytosol | 3.1.1.5 | WP_086733992.1 or WP_086740843.1 | -
2-acyl-glycerophospho-ethanolamine acyltransferase (n-C18:0) | 2-Acyl-sn-glycero-3-phosphoethanolamine (n-C18:0) + ATP + Octadecanoate (n-C18:0) → AMP + Phosphatidylethanolamine (dioctadecanoyl, n-C18:0) + Diphosphate | cytosol | 2.3.1.40 | WP_086739281.1 | -
2-acyl-glycerophospho-glycerol acyltransferase (n-C18:0) | 2-Acyl-sn-glycero-3-phosphoglycerol (n-C18:0) + ATP + Octadecanoate (n-C18:0) → AMP + Phosphatidylglycerol (dioctadecanoyl, n-C18:0) + Diphosphate | cytosol | - | WP_086739281.1 | -
Lysophospholipase L2 (2-acylglycerophosphoglycerol, n-C14:0) | 2-Acyl-sn-glycero-3-phosphoglycerol (n-C14:0) + H2O → Glycerophosphoglycerol + H+ + Tetradecanoate (n-C14:0) | cytosol | - | WP_086733992.1 | -
Glycerophosphodiester phosphodiesterase (Glycerophosphoglycerol) | Glycerophosphoglycerol + H2O → Glycerol + Glycerol 3-phosphate + H+ | cytosol | 3.1.4.46 | WP_086738318.1 | -
2-acyl-glycerophospho-ethanolamine acyltransferase (n-C14:0) | 2-Acyl-sn-glycero-3-phosphoethanolamine (n-C14:0) + ATP + Tetradecanoate (n-C14:0) → AMP + Phosphatidylethanolamine (ditetradecanoyl, n-C14:0) + Diphosphate | cytosol | - | WP_086739281.1 | -
2-acyl-glycerophospho-glycerol acyltransferase (n-C14:0) | 2-Acyl-sn-glycero-3-phosphoglycerol (n-C14:0) + ATP + Tetradecanoate (n-C14:0) → AMP + Phosphatidylglycerol (ditetradecanoyl, n-C14:0) + Diphosphate | cytosol | - | WP_086739281.1 | -
Lysophospholipase L2 (2-acylglycerophosphoglycerol, n-C14:1) | 2-Acyl-sn-glycero-3-phosphoglycerol (n-C14:1) + H2O → Glycerophosphoglycerol + H+ + Tetradecenoate (n-C14:1) | cytosol | - | WP_086733992.1 | -
2-acyl-glycerophospho-ethanolamine acyltransferase (n-C14:1) | 2-Acyl-sn-glycero-3-phosphoethanolamine (n-C14:1) + ATP + Tetradecenoate (n-C14:1) → AMP + Phosphatidylethanolamine (ditetradec-7-enoyl, n-C14:1) + Diphosphate | cytosol | - | WP_086739281.1 | -
2-acyl-glycerophospho-glycerol acyltransferase (n-C14:1) | 2-Acyl-sn-glycero-3-phosphoglycerol (n-C14:1) + ATP + Tetradecenoate (n-C14:1) → AMP + Phosphatidylglycerol (ditetradec-7-enoyl, n-C14:1) + Diphosphate | cytosol | - | WP_086739281.1 | -
Phosphatidylglycerol phosphate phosphatase (periplasm, n-C14:0) | H2O + Phosphatidylglycerophosphate (didodecanoyl, n-C12:0) → Phosphatidylglycerol (didodecanoyl, n-C12:0) + Phosphate | periplasm | 3.1.3.27 | - | -
Cardiolipin synthase (periplasmic, n-C12:0) | 2 Phosphatidylglycerol (didodecanoyl, n-C12:0) ⇌ Cardiolipin (tetradodecanoyl, n-C12:0) + Glycerol | periplasm | - | WP_086738122.1 | -
Cardiolipin hydrolase (periplasm, n-C12:0) | Cardiolipin (tetradodecanoyl, n-C12:0) + H2O → H+ + 1,2-didodecanoyl-sn-glycerol 3-phosphate + Phosphatidylglycerol (didodecanoyl, n-C12:0) | periplasm | - | - | -
Phospholipase A2 (phosphatidate, n-C12:0) (periplasm) | H2O + 1,2-didodecanoyl-sn-glycerol 3-phosphate → 1-dodecanoyl-sn-glycerol 3-phosphate + Dodecanoate (n-C12:0) + H+ | periplasm | 3.1.1.4 | - | -
Lysophospholipase L1 (2-acylglycerophosphotidate, n-C12:0) (periplasm) | 1-dodecanoyl-sn-glycerol 3-phosphate + H2O → Dodecanoate (n-C12:0) + Glycerol 3-phosphate + H+ | periplasm | 3.1.1.5 | WP_086736299.1 | -
Phospholipase A1 (phosphatidylglycerol, n-C12:0) (periplasm) | H2O + Phosphatidylglycerol (didodecanoyl, n-C12:0) → 2-Acyl-sn-glycero-3-phosphoglycerol (n-C12:0) + Dodecanoate (n-C12:0) + H+ | periplasm | - | - | -
Cardiolipin synthase (periplasmic, n-C16:0) | 2 Phosphatidylglycerol (dihexadecanoyl, n-C16:0) ⇌ Cardiolipin (tetrahexadecanoyl, n-C16:0) + Glycerol | periplasm | - | WP_086738122.1 | -
Cardiolipin hydrolase (periplasm, n-C16:0) | Cardiolipin (tetrahexadecanoyl, n-C16:0) + H2O → H+ + 1,2-dihexadecanoyl-sn-glycerol 3-phosphate + Phosphatidylglycerol (dihexadecanoyl, n-C16:0) | periplasm | - | - | -
Phospholipase A2 (phosphatidate, n-C16:0) (periplasm) | H2O + 1,2-dihexadecanoyl-sn-glycerol 3-phosphate → 1-hexadecanoyl-sn-glycerol 3-phosphate + H+ + Hexadecanoate (n-C16:0) | periplasm | 3.1.1.4 | - | -
Lysophospholipase L1 (2-acylglycerophosphotidate, n-C16:0) (periplasm) | 1-hexadecanoyl-sn-glycerol 3-phosphate + H2O → Glycerol 3-phosphate + H+ + Hexadecanoate (n-C16:0) | periplasm | 3.1.1.5 | WP_086736299.1 | -
Phospholipase A1 (phosphatidylglycerol, n-C16:0) (periplasm) | H2O + Phosphatidylglycerol (dihexadecanoyl, n-C16:0) → 2-Acyl-sn-glycero-3-phosphoglycerol (n-C16:0) + H+ + Hexadecanoate (n-C16:0) | periplasm | - | - | -
Cardiolipin synthase (periplasmic, n-C16:1) | 2 Phosphatidylglycerol (dihexadec-9-enoyl, n-C16:1) ⇌ Cardiolipin (tetrahexadec-9-enoyl, n-C16:1) + Glycerol | periplasm | - | WP_086738122.1 | -
Cardiolipin hydrolase (periplasm, n-C16:1) | Cardiolipin (tetrahexadec-9-enoyl, n-C16:1) + H2O → H+ + 1,2-dihexadec-9-enoyl-sn-glycerol 3-phosphate + Phosphatidylglycerol (dihexadec-9-enoyl, n-C16:1) | periplasm | - | - | -
Phospholipase A2 (phosphatidate, n-C16:1) (periplasm) | H2O + 1,2-dihexadec-9-enoyl-sn-glycerol 3-phosphate → 1-hexadec-9-enoyl-sn-glycerol 3-phosphate + H+ + Hexadecenoate (n-C16:1) | periplasm | - | - | -
Lysophospholipase L1 (2-acylglycerophosphotidate, n-C16:1) (periplasm) | 1-hexadec-9-enoyl-sn-glycerol 3-phosphate + H2O → Glycerol 3-phosphate + H+ + Hexadecenoate (n-C16:1) | periplasm | - | WP_086736299.1 | -
Phospholipase A1 (phosphatidylglycerol, n-C16:1) (periplasm) | H2O + Phosphatidylglycerol (dihexadec-9-enoyl, n-C16:1) → 2-Acyl-sn-glycero-3-phosphoglycerol (n-C16:1) + H+ + Hexadecenoate (n-C16:1) | periplasm | - | - | -
Cardiolipin synthase (periplasmic, n-C18:0) | 2 Phosphatidylglycerol (dioctadecanoyl, n-C18:0) ⇌ Cardiolipin (tetraoctadecanoyl, n-C18:0) + Glycerol | periplasm | - | WP_086738122.1 | -
Cardiolipin hydrolase (periplasm, n-C18:0) | Cardiolipin (tetraoctadecanoyl, n-C18:0) + H2O → H+ + 1,2-dioctadecanoyl-sn-glycerol 3-phosphate + Phosphatidylglycerol (dioctadecanoyl, n-C18:0) | periplasm | - | - | -
Phospholipase A2 (phosphatidate, n-C18:0) (periplasm) | H2O + 1,2-dioctadecanoyl-sn-glycerol 3-phosphate → 1-octadecanoyl-sn-glycerol 3-phosphate + H+ + Octadecanoate (n-C18:0) | periplasm | 3.1.1.4 | - | -
Lysophospholipase L1 (2-acylglycerophosphotidate, n-C18:0) (periplasm) | 1-octadecanoyl-sn-glycerol 3-phosphate + H2O → Glycerol 3-phosphate + H+ + Octadecanoate (n-C18:0) | periplasm | 3.1.1.5 | WP_086736299.1 | -
Phospholipase A1 (phosphatidylglycerol, n-C18:0) (periplasm) | H2O + Phosphatidylglycerol (dioctadecanoyl, n-C18:0) → 2-Acyl-sn-glycero-3-phosphoglycerol (n-C18:0) + H+ + Octadecanoate (n-C18:0) | periplasm | - | - | -
Cardiolipin synthase (periplasmic, n-C18:1) | 2 Phosphatidylglycerol (dioctadec-11-enoyl, n-C18:1) ⇌ Cardiolipin (tetraoctadec-11-enoyl, n-C18:1) + Glycerol | periplasm | - | WP_086738122.1 | -
Cardiolipin hydrolase (periplasm, n-C18:1) | Cardiolipin (tetraoctadec-11-enoyl, n-C18:1) + H2O → H+ + 1,2-dioctadec-11-enoyl-sn-glycerol 3-phosphate + Phosphatidylglycerol (dioctadec-11-enoyl, n-C18:1) | periplasm | - | - | -
Phospholipase A2 (phosphatidate, n-C18:1) (periplasm) | H2O + 1,2-dioctadec-11-enoyl-sn-glycerol 3-phosphate → 1-octadec-11-enoyl-sn-glycerol 3-phosphate + H+ + Octadecenoate (n-C18:1) | periplasm | - | - | -
Lysophospholipase L1 (2-acylglycerophosphotidate, n-C18:1) (periplasm) | 1-octadec-11-enoyl-sn-glycerol 3-phosphate + H2O → Glycerol 3-phosphate + H+ + Octadecenoate (n-C18:1) | periplasm | - | WP_086736299.1 | -
Phospholipase A1 (phosphatidylglycerol, n-C18:1) (periplasm) | H2O + Phosphatidylglycerol (dioctadec-11-enoyl, n-C18:1) → 2-Acyl-sn-glycero-3-phosphoglycerol (n-C18:1) + H+ + Octadecenoate (n-C18:1) | periplasm | - | - | -
Phosphatidylglycerol phosphate phosphatase (periplasm, n-C14:0) | H2O + Phosphatidylglycerophosphate (ditetradecanoyl, n-C14:0) → Phosphatidylglycerol (ditetradecanoyl, n-C14:0) + Phosphate | periplasm | - | - | -
Phospholipase A1 (phosphatidylglycerol, n-C14:0) (periplasm) | H2O + Phosphatidylglycerol (ditetradecanoyl, n-C14:0) → 2-Acyl-sn-glycero-3-phosphoglycerol (n-C14:0) + H+ + Tetradecanoate (n-C14:0) | periplasm | - | - | -
Phosphatidylglycerol phosphate phosphatase (periplasm, n-C14:1) | H2O + Phosphatidylglycerophosphate (ditetradec-7-enoyl, n-C14:1) → Phosphatidylglycerol (ditetradec-7-enoyl, n-C14:1) + Phosphate | periplasm | - | - | -
Phospholipase A1 (phosphatidylglycerol, n-C14:1) (periplasm) | H2O + Phosphatidylglycerol (ditetradec-7-enoyl, n-C14:1) → 2-Acyl-sn-glycero-3-phosphoglycerol (n-C14:1) + H+ + Tetradecenoate (n-C14:1) | periplasm | - | - | -
Phosphatidylglycerol phosphate phosphatase (periplasm, n-C16:0) | H2O + Phosphatidylglycerophosphate (dihexadecanoyl, n-C16:0) → Phosphatidylglycerol (dihexadecanoyl, n-C16:0) + Phosphate | periplasm | 3.1.3.27 | - | -
Phosphatidylglycerol phosphate phosphatase (periplasm, n-C16:1) | H2O + Phosphatidylglycerophosphate (dihexadec-9-enoyl, n-C16:1) → Phosphatidylglycerol (dihexadec-9-enoyl, n-C16:1) + Phosphate | periplasm | 3.1.3.27 | - | -
Phosphatidylglycerol phosphate phosphatase (periplasm, n-C18:0) | H2O + Phosphatidylglycerophosphate (dioctadecanoyl, n-C18:0) → Phosphatidylglycerol (dioctadecanoyl, n-C18:0) + Phosphate | periplasm | 3.1.3.27 | - | -
Phosphatidylglycerol phosphate phosphatase (periplasm, n-C18:1) | H2O + Phosphatidylglycerophosphate (dioctadec-11-enoyl, n-C18:1) → Phosphatidylglycerol (dioctadec-11-enoyl, n-C18:1) + Phosphate | periplasm | 3.1.3.27 | - | -
Phospholipase A1 (phosphatidylethanolamine, n-C12:0) (periplasm) | H2O + Phosphatidylethanolamine (didodecanoyl, n-C12:0) → 2-Acyl-sn-glycero-3-phosphoethanolamine (n-C12:0) + Dodecanoate (n-C12:0) + H+ | periplasm | - | - | -
Phospholipase A1 (phosphatidylethanolamine, n-C14:0) (periplasm) | H2O + Phosphatidylethanolamine (ditetradecanoyl, n-C14:0) → 2-Acyl-sn-glycero-3-phosphoethanolamine (n-C14:0) + H+ + Tetradecanoate (n-C14:0) | periplasm | - | - | -
Phospholipase A1 (phosphatidylethanolamine, n-C14:1) (periplasm) | H2O + Phosphatidylethanolamine (ditetradec-7-enoyl, n-C14:1) → 2-Acyl-sn-glycero-3-phosphoethanolamine (n-C14:1) + H+ + Tetradecenoate (n-C14:1) | periplasm | - | - | -
Phospholipase A1 (phosphatidylethanolamine, n-C16:0) (periplasm) | H2O + Phosphatidylethanolamine (dihexadecanoyl, n-C16:0) → 2-Acyl-sn-glycero-3-phosphoethanolamine (n-C16:0) + H+ + Hexadecanoate (n-C16:0) | periplasm | 3.1.1.32 | - | -
Phospholipase A1 (phosphatidylethanolamine, n-C16:1) (periplasm) | H2O + Phosphatidylethanolamine (dihexadec-9enoyl, n-C16:1) → 2-Acyl-sn-glycero-3-phosphoethanolamine (n-C16:1) + H+ + Hexadecenoate (n-C16:1) | periplasm | - | - | -
Phospholipase A1 (phosphatidylethanolamine, n-C18:0) (periplasm) | H2O + Phosphatidylethanolamine (dioctadecanoyl, n-C18:0) → 2-Acyl-sn-glycero-3-phosphoethanolamine (n-C18:0) + H+ + Octadecanoate (n-C18:0) | periplasm | 3.1.1.32 | - | -
Phospholipase A2 (phosphatidate, n-C14:0) (periplasm) | H2O + 1,2-ditetradecanoyl-sn-glycerol 3-phosphate → 1-tetradecanoyl-sn-glycerol 3-phosphate + H+ + Tetradecanoate (n-C14:0) | periplasm | 3.1.1.4 | - | -
Lysophospholipase L1 (2-acylglycerophosphotidate, n-C14:0) (periplasm) | 1-tetradecanoyl-sn-glycerol 3-phosphate + H2O → Glycerol 3-phosphate + H+ + Tetradecanoate (n-C14:0) | periplasm | 3.1.1.5 | WP_086736299.1 | -
Phospholipase A2 (phosphatidate, n-C14:1) (periplasm) | H2O + 1,2-ditetradec-7-enoyl-sn-glycerol 3-phosphate → 1-tetradec-7-enoyl-sn-glycerol 3-phosphate + H+ + Tetradecenoate (n-C14:1) | periplasm | 3.1.1.4 | - | -
Lysophospholipase L1 (2-acylglycerophosphotidate, n-C14:1) (periplasm) | 1-tetradec-7-enoyl-sn-glycerol 3-phosphate + H2O → Glycerol 3-phosphate + H+ + Tetradecenoate (n-C14:1) | periplasm | 3.1.1.5 | WP_086736299.1 | -
Phospholipase A2 (phosphatidylethanolamine, n-C18:1) (periplasm) | H2O + Phosphatidylethanolamine (dioctadec-11-enoyl, n-C18:1) → 1-Acyl-sn-glycero-3-phosphoethanolamine (n-C18:1) + H+ + Octadecenoate (n-C18:1) | periplasm | - | - | -
Lysophospholipase L1 (2-acylglycerophosphoethanolamine, n-C18:1) (periplasm) | 1-Acyl-sn-glycero-3-phosphoethanolamine (n-C18:1) + H2O → Sn-Glycero-3-phosphoethanolamine + H+ + Octadecenoate (n-C18:1) | periplasm | - | WP_086736299.1 | -
Sulfite reductase | 5 H+ + 3 NADH + Sulfite → 3 H2O + Hydrogen sulfide + 3 NAD+ | cytosol | - | - | -

Genes: WP_086739281.1, WP_086736120.1, WP_017666217.1, WP_086739975.1, WP_086739639.1, WP_086735780.1, WP_086738122.1, WP_086739335.1, WP_086736349.1, WP_086737320.1, WP_086738318.1, WP_086736299.1, WP_086733992.1, WP_086740843.1, WP_086739279.1, WP_086734195.1, WP_086739355.1, WP_086739353.1